Carbohydrates and related molecules in Labilibacter aurantiacus HQYD1
Subsystem of EMBL GEMs Labilibacter aurantiacus HQYD1, a genome-scale metabolic model of Labilibacter aurantiacus HQYD1. It holds 5 reactions and 2 genes.
The model file names no subsystems; reactions are grouped by the subsystem or pathway that their identifiers have in BiGG, VMH, KEGG or MetaCyc, so a group may be only a fragment of its pathway.

reaction | equation | compartment | EC | gene rule | PMID
Beta glucosidase  cellobiose | H2O + Cellobiose -> 2 D-Glucose | extracellular space | 3.2.1.21, 3.2.1.74 | WP_068473496.1 | -
Beta glucosidase  methyl alpha D glucoside | H2O + Alpha Methyl D glucoside -> D-Glucose + Methanol | extracellular space | 3.2.1.21 | WP_068473496.1 | -
Beta glucosidase | H2O + Beta Methylglucoside -> D-Glucose + Methanol | extracellular space | 3.2.1.21 | WP_068473496.1 | -
FORAMD | H2O + Formamide -> Formate + Ammonium | cytosol | 3.5.1.49 | - | -
B phosphoglucomutase | Beta D glucose 6 phosphate <-> Beta D Glucose 1 phosphate | cytosol | 5.4.2.6 | WP_075602274.1 | -

Genes: WP_068473496.1, WP_075602274.1